# Amino acid metabolism > biosynthesis > shikimate family > shikimate pathway > shikimate kinase

Organism: Cenchrus purpureus
Source: MapMan bin assignment (PLAZA 5.0)

Genes assigned to this bin (10):
GWHGAORA014230, GWHGAORA014249, GWHGAORA016741, GWHGAORA021120, GWHGAORA025236, GWHGAORA025292, GWHGAORA035032, GWHGAORA056481, GWHGAORA060737, GWHGAORA063326

Identifier: 4.1.5.1.4
Parent bin: Amino acid metabolism > biosynthesis > shikimate family > shikimate pathway
